Pathway: ABC transporters - Listeria innocua (serotype 6a)
KEGG pathway lin02010
Organism: Listeria innocua (serotype 6a) (Prokaryotes > Bacteria > Bacilli > Listeria)
Projected from a reference pathway through KEGG orthologs, so not all of it need apply to this organism.
Class: Environmental Information Processing > Membrane transport

[Interactions and regulation (reference wiring, genes placed by orthology)]
Orthophosphate is linked to the complex of lin2638 [pstB]/lin2639 [pstB] + lin2640 [pstA] + lin2641 [pstC] + lin2642 [pstS] (relation type not given).
L-Glutamine is linked to the complex of lin0841 [glnQ] + lin0840 [glnH] (relation type not given).
Teichoic acid is linked to the complex of lin1063 [tagH] + lin1062 [tagG] (relation type not given).
Hemine is linked to the complex of lin2471 [hrtA]/lin2725 [hrtA] + lin2470 [hrtB]/lin2726 [hrtB] (relation type not given).
Spermidine/Putrescine is linked to the complex of lin0797 [potA] + lin0798 [potB] + lin0799 [potC] + lin0800 [potD] (relation type not given).
Molybdate is linked to the complex of lin1031 [modC] + lin1032 [modB] + lin1033 [modA] (relation type not given).
L-Cystine is linked to the complex of lin2440 [tcyN] + lin2441 [tcyM] + lin2442 [tcyL] + lin2443 [tcyK] (relation type not given).
Bacitracin is linked to the complex of lin1859 [bceA]/lin2219 [bceA] + lin2220 [bceB]/lin1857 [bceB] (relation type not given).
L-Arginine/L-Lysine/L-Histidine is linked to the complex of lin2352 [artQ] + lin2353 [artR] (relation type not given).
Maltose/Maltodextrin is linked to lin0304 [msmX] (relation type not given).
Betaine/Choline/L-Proline is linked to the complex of gbuA [proV] + gbuB [proW] + gbuC [proX]/pli0045 [proX] (relation type not given).
Betaine/Choline/L-Proline is linked to the complex of opuCA [opuA]/lin1460 [opuA] + opuCD [opuBD]/opuCB [opuBD] + lin1461 [opuC]/opuCC [opuC] (relation type not given).
Galactose oligosaccharide/Cyclomaltodextrin/Maltodextrin is linked to the complex of lin0304 [msmX] + lin2228 [ganQ] + lin2229 [ganP] + lin2230 [cycB] (relation type not given).
Melibiose/Raffinose/Isomaltotriose is linked to lin0304 [msmX] (relation type not given).
Mannitol/D-Sorbitol is linked to lin0304 [msmX] (relation type not given).
D-Methionine is linked to the complex of lin0312 [metN]/lin2514 [metN] + lin0311 [metI]/lin2513 [metI] + lin0313 [metQ]/lin2512 [metQ] (relation type not given).
Sucrose/Maltose/alpha,alpha-Trehalose is linked to lin0304 [msmX] (relation type not given).
Aldotetraouronic acid is linked to the complex of lin2116 [lplC] + lin2117 [lplB] + lin2115 [lplA] (relation type not given).
Oligopeptide is linked to the complex of lin2296 [oppF] + lin2297 [oppD] + lin2298 [oppC] + lin2299 [oppB] + lin0200 [oppA]/lin2300 [oppA] (relation type not given).
Cellobiose is linked to lin0304 [msmX] (relation type not given).
alpha-1,5-L-Arabinobiose/alpha-1,5-L-Arabinotriose/alpha-1,5-L-Arabinotetraose is linked to lin0304 [msmX] (relation type not given).
Chitobiose is linked to lin0304 [msmX] (relation type not given).
Manganese is linked to the complex of lin1963 [mntA] + lin1962 [mntB] + lin1961 [mntC] (relation type not given).
D-Glucose/D-Mannose is linked to lin0304 [msmX] (relation type not given).
Adenosine/Inosine/Uridine is linked to the complex of tcsA [bmpA] + lin1428 [nupC] + lin1426 [nupA] + lin1427 [nupB] (relation type not given).
Zinc cation is linked to the complex of lin0192 [znuC]/zurA [znuC] + lin0193 [znuB]/zurM [znuB] + lin0191 [znuA]/lin1779 [znuA] (relation type not given).
Cobalt ion is linked to the complex of cbiQ [cbiQ] + lin1167 [cbiM] + lin1170 [cbiO] + lin1168 [cbiN] (relation type not given).
Nickel is linked to the complex of cbiQ [cbiQ] + lin1167 [cbiM] + lin1170 [cbiO] (relation type not given).
Biotin is linked to lin0607 [bioY] (relation type not given).
Biotin is linked to the complex of lin2748 [ecfT]/lin2783 [ecfT] + lin2750 [ecfA1] + lin0607 [bioY] + lin2749 [ecfA2] (relation type not given).

[Genes]
lin1033: similar to molybdate ABC transporter binding protein [K02020]
lin1032: similar to molybdenum ABC transporters (permease) [K02018]
lin1031: similar to ABC transporter, ATP-binding protein [K02017; EC 7.3.2.5]
lin0800: similar to spermidine/putrescine-binding protein [K11069]
lin0799: similar to spermidine/putrescine ABC transporter, permease protein [K11070]
lin0798: similar to spermidine/putrescine ABC transporter, permease protein [K11071]
lin0797: similar to spermidine/putrescine ABC transporter, ATP-binding protein [K11072; EC 7.6.2.11]
gbuC: highly similar to glycine betaine ABC transporters (glycine betaine-binding protein) [K02002]
pli0045: Pseudogene, similar to glycine-betaine binding (ABC transporter) [K02002]
gbuB: highly similar to glycine betaine ABC transporters (permease) [K02001]
gbuA: highly similar to glycine betaine ABC transporter (ATP-binding protein) [K02000; EC 7.6.2.9]
lin1461: similar to glycine betaine/carnitine/choline ABC transporter (membrane protein) [K05845]
opuCC: similar to glycine betaine/carnitine/choline ABC transporter (osmoprotectant-binding protein) [K05845]
opuCD: similar to betaine/carnitine/choline ABC transporter (membrane p) [K05846]
opuCB: similar to glycine betaine/carnitine/choline ABC transporter (membrane protein) [K05846]
opuCA: similar to glycine betaine/carnitine/choline ABC transporter (ATP-binding protein) [K05847; EC 7.6.2.9]
lin1460: similar to glycine betaine/carnitine/choline ABC transporter (ATP-binding protein) [K05847; EC 7.6.2.9]
lin0304: similar to sugar ABC transporter, ATP-binding protein [K10112; EC 7.5.2.-]
lin2230: similar to maltose/maltodextrin ABC-transporter (binding protein) [K15770]
lin2229: similar to maltodextrin ABC-transport system (permease) [K15771]
lin2228: similar to maltodextrin ABC-transport system (permease) [K15772]
lin2115: weakly similar to putative sugar-binding lipoproteins [K17318]
lin2117: similar to putative transport system integral membrane protein [K17319]
lin2116: similar to putative ABC transporter, permease protein [K17320]
tcsA: CD4+ T cell-stimulating antigen, lipoprotein [K07335]
lin1427: similar to ABC transporter (permease proteins) [K23535]
lin1428: similar to sugar ABC transporter, permease protein [K23536]
lin1426: similar to sugar ABC transporter, ATP-binding protein [K23537]
lin2642: similar to phosphate ABC transporter (binding protein) [K02040]
lin2641: similar to phosphate ABC transporter (permease protein) [K02037]
lin2640: similar to phosphate ABC transporter (permease protein) [K02038]
lin2638: similar to phosphate ABC transporter (ATP-binding protein) [K02036; EC 7.3.2.1]
lin2639: similar to phosphate ABC transporter (ATP-binding protein) [K02036; EC 7.3.2.1]
lin0840: similar to Glutamine ABC transporter (binding and transport protein) [K10036, K10037]
lin0841: similar to amino acid ABC transporter, ATP-binding protein [K10038; EC 7.4.2.1]
lin2443: similar to amino acid ABC transporter (binding protein) [K16957]
lin2442: similar to amino acid ABC-transporter (permease) [K16958]
lin2441: similar to amino acid ABC transporter (permease) [K16959]
lin2440: similar to amino acid ABC-transporter, ATP-binding protein [K16960; EC 7.4.2.1]
lin2352: similar to amino acid ABC transporter, permease protein [K17077, K23059]
lin2353: similar to amino acid ABC transporter (ATP-binding protein) [K23060; EC 7.4.2.1]
lin0313: putative lipoprotein [K02073]
lin2512: conserved lipoprotein (putative ABC transporter binding protein) [K02073]
lin0311: similar to ABC transporter permease protein [K02072]
lin2513: similar to ABC transporter, permease protein [K02072]
lin0312: similar to ABC transporter (ATP-binding protein) [K02071]
lin2514: similar to ABC transporter (ATP-binding protein) [K02071]
lin0200: similar to ABC transporter oligopeptide-binding protein [K15580]
lin2300: similar to pheromone ABC transporter (binding protein) [K15580]
lin2299: similar to oligopeptide ABC transporter (permease) [K15581]
lin2298: similar to oligopeptide ABC transporter (permease) [K15582]
lin2297: similar to oligopeptide ABC transporter (ATP-binding protein) [K15583]
lin2296: similar to oligopeptide ABC transporter (ATP-binding protein) [K10823]
lin1961: similar to adhesion binding proteins and lipoproteins with multiple specificity for metal cations (ABC transporter) [K19975]
lin1962: similar metal cations ABC transporter (permease protein) [K19976]
lin1963: similar to metal cations ABC transporter, ATP-binding proteins [K19973; EC 7.2.2.5]
lin0191: similar to a probable high-affinity zinc ABC transporter (Zn(II)-binding lipoprotein) [K09815]
lin1779: similar to ABC transporter and adhesion proteins [K09815]
lin0193: similar to high-affinity zinc ABC transporter (membrane protein) [K09816]
zurM: metal (zinc) transport protein (ABC transporter, permease protein) [K09816]
lin0192: similar to high-affinity zinc ABC transporter (ATP-binding protein) [K09817; EC 7.2.2.20]
zurA: metal (zinc) transport protein(ABC transporter, ATP-binding protein) [K09817; EC 7.2.2.20]
lin1168: similar to putative cobalt transport protein CbiN [K02009]
lin1167: similar to cobalamin biosynthesis protein M [K02007]
cbiQ: similar to cobalt transport protein Q [K02008]
lin1170: similar to cobalt transport ATP-binding protein CbiO [K02006]
lin0607: similar to proteins involved in biotin metabolism (BioY) [K03523]
lin2748: highly similar to B. subtilis YbaF protein [K16785]
lin2783: similar to B. subtilis YbaF protein [K16785]
lin2750: similar to ABC transporter (ATP-binding protein) [K16786; EC 7.-.-.-]
lin2749: similar to ABC transporter (ATP-binding protein) [K16787; EC 7.-.-.-]
lin0986: similar to Streptococcus agalactiae CylB protein [K11051]
lin0985: similar to antibiotic ABC transporter, ATP-binding protein [K11050]
lin1062: highly similar to teichoic acid translocation permease protein TagG [K09692]
lin1063: similar to teichoic acid translocation ATP-binding protein TagH (ABC transporter) [K09693; EC 7.5.2.4]
lin2470: similar to putative ABC-transporter transmembrane subunit [K09813]
lin2726: conserved hypothetical protein [K09813]
lin2471: similar to ABC-transporter ATP binding proteins [K09814; EC 7.6.2.-]
lin2725: similar to ABC transporter, ATP-binding protein [K09814; EC 7.6.2.-]
lin2220: similar to ABC transporter (permease) [K11632]
lin1857: similar to ABC transporter (permease) [K11632]
lin1859: similar to ABC transporter (ATP-binding protein) [K11631]
lin2219: similar to ABC transporter (ATP-binding protein) [K11631]
ftsX: highly similar to cell-division protein FtsX [K09811]
ftsE: highly similar to the cell-division ATP-binding protein FtsE [K09812]
lin2341: lin2341 [K16919]
lin2911: hypothetical membrane protein [K16919]
lin2342: similar to ABC transporter (ATP-binding protein) [K16921]
lin2912: similar to ABC transporter, ATP-binding protein [K16921]
lin1692: similar to ABC transporter (ATP-binding protein) [K18889]
lin0156: similar to ABC transporter, ATP-binding protein [K18889]
lin1691: similar to ABC transporter (ATP-binding protein) [K18890]
lin0155: similar to ABC transporter, ATP-binding protein [K18890]
lin2888: similar to ABC transporter (ATP-binding protein) [K18104; EC 7.6.2.2]
lin2894: similar to ABC transporter, ATP-binding protein [K18891]
lin2895: similar to ABC transporter, ATP-binding protein [K18892]
lin0616: similar to ABC transporter, ATP-binding protein [K18887]
lin0617: similar to ABC transporter, ATP-binding protein [K18888]
cydD: highly similar to ABC transporter (ATP-binding protein) required for expression of cytochrome BD [K16012]
cydC: highly similar to ABC transporter required for expression of cytochrome BD [K16013]
lin0920: similar to ABC transporter ATP-binding protein (antibiotic resistance) [K18231]
